Sphingolipid metabolism in Hapsidospora chrysogenum ATCC 11550

Class: Lipid metabolism. Proteins placed by automatic annotation (unreviewed entries).

Member: sphingolipid 4-desaturase (EC 1.14.19.17). Genes: ACRE_041240 (A0A086T6U4)
  an N-acylsphinganine + 2 Fe(II)-[cytochrome b5] + O2 + 2 H(+) = an N-acylsphing-4-enine + 2 Fe(III)-[cytochrome b5] + 2 H2O [RHEA:46544]
Other members. Genes: ACRE_066200 (A0A086SZU2), ACRE_063550 (A0A086T0M2), ACRE_026600 (A0A086TB06)
